A KEGG organism pathway
Organism: Arabidopsis thaliana (thale cress) (Eukaryotes > Plants > Eudicots > Mustard family)

[Reaction sequence 1 (genes listed for only part of it)]
Step 1: Pyruvate => (R)-2-Methylmalate. Reaction R07399. No gene is listed for this step.
Step 2: (R)-2-Methylmalate <=> 2-Methylmaleate. (R)-2-Methylmalate <=> 2-Methylmaleate + H2O (R03896, EC 4.2.1.35). Catalysed by 3-isopropylmalate/(R)-2-methylmalate dehydratase large subunit: IIL1 (AT4G13430); 3-isopropylmalate/(R)-2-methylmalate dehydratase small subunit: AT2G43090.
Step 3: 2-Methylmaleate <=> D-erythro-3-Methylmalate. 2-Methylmaleate + H2O <=> D-erythro-3-Methylmalate (R03898, EC 4.2.1.35). Catalysed by 3-isopropylmalate/(R)-2-methylmalate dehydratase large subunit: IIL1; 3-isopropylmalate/(R)-2-methylmalate dehydratase small subunit: AT2G43090.
Step 4: D-erythro-3-Methylmalate <=> 2-Oxobutanoate. 2-Oxobutanoate + CO2 + NADH + H+ <=> D-erythro-3-Methylmalate + NAD+ (R00994, EC 1.1.1.85). Catalysed by 3-isopropylmalate dehydrogenase: IMD3 (AT1G31180), IMD2 (AT1G80560).

[Further reactions]
  Pyruvate => (S)-2-Acetolactate. (S)-2-Acetolactate + CO2 <=> 2 Pyruvate (R00226, EC 2.2.1.6). Catalysed by acetolactate synthase I/II/III large subunit: CSR1 (AT3G48560); acetolactate synthase I/III small subunit: AT2G31810, VAT1 (AT5G16290).

[Compounds on the reference map, across all species]
Pyruvate; Acetyl-CoA; L-Glutamate; 2-Oxoglutarate; Acetate; Glyoxylate; Propanoyl-CoA; 2-Oxobutanoate; cis-Aconitate; Itaconate; Itaconyl-CoA; 4-Methylene-L-glutamate; (R)-Acetoin; (3S)-Citramalyl-CoA; 4-Methylene-L-glutamine; Mesaconate; 2-Methylmaleate; trans-Aconitate; (R)-2-Methylmalate; (S)-2-Methylmalate; 2-Hydroxyglutarate; Propanoyl phosphate; L-threo-3-Methylaspartate; (S)-2-Acetolactate; L-erythro-3-Methylmalyl-CoA; 2-Methylfumaryl-CoA; L-threo-3-Methylmalate; Methyloxaloacetate; D-threo-3-Methylmalate; D-erythro-3-Methylmalate; Parapyruvate; 4-Hydroxy-4-methylglutamate; 4-Methylene-2-oxoglutarate; 4-Methyl-L-glutamate; 2-Hydroxyparaconate

This pathway is C5-Branched dibasic acid metabolism - Arabidopsis thaliana (thale cress).
KEGG pathway ath00660
Class: Metabolism > Carbohydrate metabolism

[Related pathways]
  Glycolysis / Gluconeogenesis; Citrate cycle (TCA cycle); Alanine, aspartate and glutamate metabolism; Valine, leucine and isoleucine biosynthesis; Pyruvate metabolism; Propanoate metabolism; Nicotinate and nicotinamide metabolism
